Cell cycle organisation > mitosis and meiosis > metaphase to anaphase transition > Anaphase-Promoting Complex/Cyclosome (APC/C)-dependent ubiquitination > APC/C E3 ubiquitin protein ligase complex
Citrus clementina, MapMan bin assignment (PLAZA 5.0)

Identifier: 13.3.3.1.1
Parent bin: Cell cycle organisation > mitosis and meiosis > metaphase to anaphase transition > Anaphase-Promoting Complex/Cyclosome (APC/C)-dependent ubiquitination
Child terms with annotated genes: Cell cycle organisation > mitosis and meiosis > metaphase to anaphase transition > Anaphase-Promoting Complex/Cyclosome (APC/C)-dependent ubiquitination > APC/C E3 ubiquitin protein ligase complex > platform subcomplex (3); Cell cycle organisation > mitosis and meiosis > metaphase to anaphase transition > Anaphase-Promoting Complex/Cyclosome (APC/C)-dependent ubiquitination > APC/C E3 ubiquitin protein ligase complex > arc lamp subcomplex (7); Cell cycle organisation > mitosis and meiosis > metaphase to anaphase transition > Anaphase-Promoting Complex/Cyclosome (APC/C)-dependent ubiquitination > APC/C E3 ubiquitin protein ligase complex > catalytic core subcomplex (3)

Cell cycle organisation > mitosis and meiosis > metaphase to anaphase transition > Anaphase-Promoting Complex/Cyclosome (APC/C)-dependent ubiquitination > APC/C E3 ubiquitin protein ligase complex > platform subcomplex (3):
LOC18044922, LOC18044822, LOC18052172

Cell cycle organisation > mitosis and meiosis > metaphase to anaphase transition > Anaphase-Promoting Complex/Cyclosome (APC/C)-dependent ubiquitination > APC/C E3 ubiquitin protein ligase complex > arc lamp subcomplex (7):
Ciclev10023408m.g, Ciclev10023690m.g, LOC18031270, LOC18032486, LOC18048694, LOC18050188, LOC18055427

Cell cycle organisation > mitosis and meiosis > metaphase to anaphase transition > Anaphase-Promoting Complex/Cyclosome (APC/C)-dependent ubiquitination > APC/C E3 ubiquitin protein ligase complex > catalytic core subcomplex (3):
- LOC18031511 (anaphase-promoting complex subunit 11)
- LOC18043971 (anaphase-promoting complex subunit 2)
- LOC18049198 (anaphase-promoting complex subunit 10)
